Transport, Outer Membrane Porin in Malonomonas rubra DSM 5091
Subsystem of EMBL GEMs Malonomonas rubra DSM 5091, a genome-scale metabolic model of Malonomonas rubra DSM 5091. It holds 61 reactions and 3 genes.
The model file names no subsystems; reactions are grouped by the subsystem or pathway that their identifiers have in BiGG, VMH, KEGG or MetaCyc, so a group may be only a fragment of its pathway.

1. LalaDgluMdap (tripeptide) transport via diffusion (extracellular to periplasm)
   L-alanine-D-glutamate-meso-2,6-diaminoheptanedioate [extracellular space] <=> L-alanine-D-glutamate-meso-2,6-diaminoheptanedioate [periplasm]

2. Acetate transport via diffusion (extracellular to periplasm)
   Acetate [extracellular space] <=> Acetate [periplasm]
   Genes: WP_072906227.1 or WP_072910146.1

3. Adenine transport via diffusion (extracellular to periplasm)
   Adenine [extracellular space] <=> Adenine [periplasm]

4. GlcNAc-anhMurNAc transport via diffusion (extracellular to periplasm)
   N-Acetyl-D-glucosamine(anhydrous)N-Acetylmuramic acid [extracellular space] <=> N-Acetyl-D-glucosamine(anhydrous)N-Acetylmuramic acid [periplasm]

5. L-aspartate transport via diffusion (extracellular to periplasm)
   L-Aspartate [extracellular space] <=> L-Aspartate [periplasm]

6. Butyrate transport via diffusion (extracellular to periplasm)
   Butyrate (n-C4:0) [extracellular space] <=> Butyrate (n-C4:0) [periplasm]
   Genes: WP_072906227.1 or WP_072910146.1

7. Calcium (Ca+2) transport via diffusion (extracellular to periplasm), EC 3.6.3.8
   Calcium [extracellular space] <=> Calcium [periplasm]
   Genes: WP_072906227.1 or WP_072910146.1

8. Cadmium (Cd+2) transport via diffusion (extracellular to periplasm)
   Cadmium [extracellular space] <=> Cadmium [periplasm]
   Genes: WP_072906227.1 or WP_072910146.1

9. Chloride (Cl-1) transport via diffusion (extracellular to periplasm)
   Chloride [extracellular space] <=> Chloride [periplasm]
   Genes: WP_072906227.1 or WP_072910146.1

10. CO2 transport via diffusion (extracellular to periplasm)
   CO2 [extracellular space] <=> CO2 [periplasm]
   Genes: WP_072906227.1 or WP_072910146.1

11. Cobalt (Co+2) transport via diffusion (extracellular to periplasm)
   Co2+ [extracellular space] <=> Co2+ [periplasm]
   Genes: WP_072906227.1 or WP_072910146.1

12. Copper (Cu+2) transport via diffusion (extracellular to periplasm)
   Cu2+ [extracellular space] <=> Cu2+ [periplasm]
   Genes: WP_072906227.1 or WP_072910146.1

13. L-cysteine transport via diffusion (extracellular to periplasm)
   L-Cysteine [extracellular space] <=> L-Cysteine [periplasm]

14. D-Alanine transport via diffusion (extracellular to periplasm)
   D-Alanine [extracellular space] <=> D-Alanine [periplasm]

15. Decanoate transport via diffusion (extracellular to periplasm)
   Decanoate (n-C10:0) [extracellular space] <=> Decanoate (n-C10:0) [periplasm]

16. Ethanol transport via diffusion (extracellular to periplasm)
   Ethanol [extracellular space] <=> Ethanol [periplasm]
   Genes: WP_072906227.1 or WP_072910146.1

17. Iron (II) transport via diffusion (extracellular to periplasm)
   Fe2+ [extracellular space] <=> Fe2+ [periplasm]
   Genes: WP_072906227.1 or WP_072910146.1

18. Iron (III) transport via diffusion (extracellular to periplasm)
   Fe3+ [extracellular space] <=> Fe3+ [periplasm]
   Genes: WP_072906227.1 or WP_072910146.1

19. Formate transport via diffusion (extracellular to periplasm)
   Formate [extracellular space] <=> Formate [periplasm]
   Genes: WP_072906227.1 or WP_072910146.1

20. Fumarate transport via diffusion (extracellular to periplasm)
   Fumarate [extracellular space] <=> Fumarate [periplasm]

21. Glycero-3-phosphoethanolamine transport via diffusion (extracellular to periplasm)
   Sn-Glycero-3-phosphoethanolamine [extracellular space] <=> Sn-Glycero-3-phosphoethanolamine [periplasm]

22. Glycerophoglycerol transport via diffusion (extracellular to periplasm)
   Glycerophosphoglycerol [extracellular space] <=> Glycerophosphoglycerol [periplasm]

23. D-glucuronat transport via diffusion (extracellular to periplasm)
   D-Glucuronate [extracellular space] <=> D-Glucuronate [periplasm]
   Genes: WP_072906227.1 or WP_072910146.1

24. L-glutamate transport via diffusion (extracellular to periplasm)
   L-Glutamate [extracellular space] <=> L-Glutamate [periplasm]

25. Glycerol transport via diffusion (extracellular to periplasm)
   Glycerol [extracellular space] <=> Glycerol [periplasm]
   Genes: WP_072906227.1 or WP_072910146.1

26. Glycine transport via diffusion (extracellular to periplasm)
   Glycine [extracellular space] <=> Glycine [periplasm]

27. H2O transport via diffusion (extracellular to periplasm)
   H2O [extracellular space] <=> H2O [periplasm]
   Genes: WP_072906227.1 or WP_072906865.1 or WP_072910146.1 (can also be spontaneous)

28. H2s transport via diffusion (extracellular to periplasm)
   Hydrogen sulfide [extracellular space] <=> Hydrogen sulfide [periplasm]

29. Hydrogen transport via diffusion (extracellular to periplasm)
   H2 [extracellular space] <=> H2 [periplasm]
   Genes: WP_072906227.1 or WP_072910146.1

30. L-histidine transport via diffusion (extracellular to periplasm)
   L-Histidine [extracellular space] <=> L-Histidine [periplasm]

31. Proton transport via diffusion (extracellular to periplasm)
   H+ [extracellular space] <=> H+ [periplasm]
   Genes: WP_072906227.1 or WP_072910146.1

32. Hypoxanthine transport via diffusion (extracellular to periplasm)
   Hypoxanthine [extracellular space] <=> Hypoxanthine [periplasm]
   Genes: WP_072906227.1 or WP_072910146.1

33. L-isoleucine transport via diffusion (extracellular to periplasm)
   L-Isoleucine [extracellular space] <=> L-Isoleucine [periplasm]
   Genes: WP_072906227.1 or WP_072910146.1

34. Potassium transport via diffusion (extracellular to periplasm)
   Potassium [extracellular space] <=> Potassium [periplasm]
   Genes: WP_072906227.1 or WP_072910146.1

35. L-leucine transport via diffusion (extracellular to periplasm)
   L-Leucine [extracellular space] <=> L-Leucine [periplasm]
   Genes: WP_072906227.1 or WP_072910146.1

36. L-lysine transport via diffusion (extracellular to periplasm)
   L-Lysine [extracellular space] <=> L-Lysine [periplasm]
   Genes: WP_072906227.1 or WP_072910146.1

37. Malate transport via diffusion (extracellular to periplasm)
   L-Malate [extracellular space] <=> L-Malate [periplasm]

38. Melibiose transport via diffusion (extracellular to periplasm)
   Melibiose [extracellular space] <=> Melibiose [periplasm]

39. Methanol transport via diffusion (extracellular to periplasm)
   Methanol [extracellular space] <=> Methanol [periplasm]
   Genes: WP_072906227.1 or WP_072910146.1

40. L-methionine transport via diffusion (extracellular to periplasm)
   L-Methionine [extracellular space] <=> L-Methionine [periplasm]

41. Magnesium (Mg+2) transport via diffusion (extracellular to periplasm)
   Magnesium [extracellular space] <=> Magnesium [periplasm]
   Genes: WP_072906227.1 or WP_072910146.1

42. Manganese (Mn+2) transport via diffusion (extracellular to periplasm)
   Mn2+ [extracellular space] <=> Mn2+ [periplasm]
   Genes: WP_072906227.1 or WP_072910146.1

43. Molybdate transport via diffusion (extracellular to periplasm)
   Molybdate [extracellular space] <=> Molybdate [periplasm]
   Genes: WP_072906227.1 or WP_072910146.1

44. Nitrious oxide transport via diffusion (extracellular to periplasm)
   Nitrous oxide [extracellular space] <=> Nitrous oxide [periplasm]

45. Sodium transport via diffusion (extracellular to periplasm)
   Sodium [extracellular space] <=> Sodium [periplasm]
   Genes: WP_072906227.1 or WP_072910146.1

46. Ammonia transport via diffusion (extracellular to periplasm)
   Ammonium [extracellular space] <=> Ammonium [periplasm]
   Genes: WP_072906227.1 or WP_072910146.1 (can also be spontaneous)

47. Nickel transport via diffusion (extracellular to periplasm)
   Nickel [extracellular space] <=> Nickel [periplasm]
   Genes: WP_072906227.1 or WP_072910146.1

48. Nitrite transport via diffusion (extracellular to periplasm)
   Nitrite [extracellular space] <=> Nitrite [periplasm]
   Genes: WP_072906227.1 or WP_072910146.1

49. Nitrate transport via diffusion (extracellular to periplasm)
   Nitrate [extracellular space] <=> Nitrate [periplasm]
   Genes: WP_072906227.1 or WP_072910146.1

50. Octanoate transport via diffusion (extracellular to periplasm)
   Octanoate (n-C8:0) [extracellular space] <=> Octanoate (n-C8:0) [periplasm]

51. Phosphate transport via diffusion (extracellular to periplasm)
   Phosphate [extracellular space] <=> Phosphate [periplasm]
   Genes: WP_072906227.1 or WP_072910146.1

52. Propionate transport via diffusion
   Propionate (n-C3:0) [extracellular space] <=> Propionate (n-C3:0) [periplasm]
   Genes: WP_072906227.1 or WP_072910146.1

53. L-Prolinylglycine transport via diffusion (extracellular to periplasm)
   L-Prolinylglycine [extracellular space] <=> L-Prolinylglycine [periplasm]

54. L-proline transport via diffusion (extracellular to periplasm)
   L-Proline [extracellular space] <=> L-Proline [periplasm]

55. Pyruvate transport via diffusion (extracellular to periplasm)
   Pyruvate [extracellular space] <=> Pyruvate [periplasm]
   Genes: WP_072906227.1 or WP_072910146.1

56. Ribose transport via diffusion (extracellular to periplasm)
   D-Ribose [extracellular space] <=> D-Ribose [periplasm]

57. Sulfite transport via diffusion (extracellular to periplasm)
   Sulfite [extracellular space] <=> Sulfite [periplasm]
   Genes: WP_072906227.1 or WP_072910146.1

58. Sulfate transport via diffusion (extracellular to periplasm)
   Sulfate [extracellular space] <=> Sulfate [periplasm]
   Genes: WP_072906227.1 or WP_072910146.1

59. Thiosulfate transport via diffusion (extracellular to periplasm)
   Thiosulfate [extracellular space] <=> Thiosulfate [periplasm]
   Genes: WP_072906227.1 or WP_072910146.1

60. L-valine transport via diffusion (extracellular to periplasm)
   L-Valine [extracellular space] <=> L-Valine [periplasm]
   Genes: WP_072906227.1 or WP_072910146.1

61. Zinc (Zn+2) transport via diffusion (extracellular to periplasm)
   Zinc [extracellular space] <=> Zinc [periplasm]
   Genes: WP_072906227.1 or WP_072910146.1

Genes: WP_072906227.1, WP_072910146.1, WP_072906865.1